Protein sumoylation in Aspergillus coremiiformis

Class: Protein modification. Proteins placed by automatic annotation (unreviewed entries).

Other members. Genes: BDV28DRAFT_144142 (A0A5N6YRP8), BDV28DRAFT_127123 (A0A5N6ZJI8)
